Organism: Actinokineospora spheciospongiae. Proteins placed by automatic annotation (unreviewed entries).

Sub-pathway: FAD from FMN
Step 1 of 1: FAD synthase (EC 2.7.7.2); riboflavin kinase (EC 2.7.1.26). Genes: UO65_6519 (W7IW21)
  FMN + ATP + H(+) = FAD + diphosphate [RHEA:17237]
  riboflavin + ATP = FMN + ADP + H(+) [RHEA:14357]

Pathway: FAD biosynthesis (cofactor biosynthesis) in Actinokineospora spheciospongiae.
